Taurine biosynthesis in Betta splendens

Class: Organosulfur biosynthesis. Proteins placed by automatic annotation (unreviewed entries).

Sub-pathway: hypotaurine from L-cysteine
Step 1 of 2: cysteine dioxygenase (EC 1.13.11.20). Genes: cdo1 (A0A6P7NN72)
  L-cysteine + O2 = 3-sulfino-L-alanine + H(+) [RHEA:20441]
